7,8-dihydroneopterin triphosphate biosynthesis in Halovenus aranensis

Class: Cofactor biosynthesis. Proteins placed by automatic annotation (unreviewed entries).

Other members. Genes: SAMN05216226_1301 (A0A1G8ZP91)
